EMBL GEMs Cephaloticoccus capnophilus CV41: Glycolysis / Gluconeogenesis
Organism: Cephaloticoccus capnophilus CV41
18 reactions and 20 genes.
The model file names no subsystems; reactions are grouped by the subsystem or pathway that their identifiers have in BiGG, VMH, KEGG or MetaCyc, so a group may be only a fragment of its pathway.

- D-Glycerate 2-phosphate ⇌ H2O + Phosphoenolpyruvate in the cytosol. Enolase (EC 4.2.1.11), encoded by WP_068712046.1.
- ADP + H+ + Phosphoenolpyruvate → ATP + Pyruvate in the cytosol. Pyruvate kinase (EC 2.7.1.40), encoded by WP_068713169.1 or WP_082782620.1.
- D-Fructose 1,6-bisphosphate ⇌ Dihydroxyacetone phosphate + Glyceraldehyde 3-phosphate in the cytosol. Fructose-bisphosphate aldolase (EC 4.1.2.13), encoded by WP_068712238.1.
- Dihydroxyacetone phosphate ⇌ Glyceraldehyde 3-phosphate in the cytosol. Triose-phosphate isomerase (EC 5.3.1.1), encoded by WP_068711195.1.
- Glyceraldehyde 3-phosphate + NAD+ + Phosphate ⇌ 3-Phospho-D-glyceroyl phosphate + H+ + NADH in the cytosol. Glyceraldehyde-3-phosphate dehydrogenase (EC 1.2.1.59), encoded by WP_068711183.1.
- 3-Phospho-D-glycerate + ATP ⇌ 3-Phospho-D-glyceroyl phosphate + ADP in the cytosol. Phosphoglycerate kinase (EC 2.7.2.3), encoded by WP_068711194.1 or WP_068711195.1.
- D-Fructose 1,6-bisphosphate + H2O → D-Fructose 6-phosphate + Phosphate in the cytosol. Fructose-bisphosphatase (EC 3.1.3.11), encoded by WP_068711988.1.
- Beta D glucose 6 phosphate ⇌ D-Fructose 6-phosphate in the cytosol. Glucose 6 phosphate isomerase (EC 5.3.1.9), encoded by WP_068710888.1.
- D-Glucose 6-phosphate ⇌ D-Fructose 6-phosphate in the cytosol. Glucose-6-phosphate isomerase (EC 5.3.1.9), encoded by WP_068710888.1.
- D-Glucose 1-phosphate + H2O → D-Glucose + Phosphate in the periplasm. Glucose-1-phosphatase (EC 3.1.3.10), encoded by WP_068710988.1.
- NAD+ + Dihydrolipolprotein → H+ + NADH + Lipoylprotein in the cytosol. Glycine-cleavage complex (EC 1.8.1.4), encoded by WP_068712414.1 or WP_082782523.1.
- GTP + Oxaloacetate → CO2 + GDP + Phosphoenolpyruvate in the cytosol. PEPCK re (EC 4.1.1.32), encoded by WP_068711456.1.
- D-Glycerate 2-phosphate ⇌ 3-Phospho-D-glycerate in the cytosol. Phosphoglycerate mutase (EC 5.4.2.12), encoded by WP_068711034.1 or WP_068711443.1 or WP_068712819.1.
- Glycogen → Branching glycogen in the cytosol. 1,4-alpha-glucan branching enzyme (glycogen -> bglycogen) (EC 2.4.1.18), encoded by WP_082782705.1.
- Branching glycogen + Phosphate → D-Glucose 1-phosphate in the cytosol. Glycogen phosphorylase (EC 2.4.1.1), encoded by WP_068710927.1.
- ATP + D-Glucose 1-phosphate + H+ → ADPglucose + Diphosphate in the cytosol. Glucose-1-phosphate adenylyltransferase (EC 2.7.7.27), encoded by WP_068710988.1.
- ADPglucose → ADP + Glycogen + H+ in the cytosol. Glycogen synthase (ADPGlc) (EC 2.4.1.21), encoded by WP_068710944.1 or WP_068711251.1.
- Glycogen + Phosphate → D-Glucose 1-phosphate in the cytosol. Glycogen phosphorylase, encoded by WP_068710927.1 or WP_082782705.1.